Pathway: Sulfoquinovose metabolism - Chania multitudinisentens
KEGG pathway sfo00566
Organism: Chania multitudinisentens (Prokaryotes > Bacteria > Enterobacteria > Chania)
Genes are placed on KEGG's reference pathway by orthology. The organism may not use every step.

[Sulfoquinovose degradation, sulfoglycolytic Embden-Meyerhof pathway, beta-sulfoquinovose => (S)-DHPS (module M01049, partly present)]
Step 1: 6-Sulfo-beta-D-quinovose => 6-Deoxy-6-sulfo-D-fructose. Reaction R10765. No gene is listed for this step.
Step 2: 6-Deoxy-6-sulfo-D-fructose => 6-Deoxy-6-sulfo-D-fructose 1-phosphate. ATP + 6-Deoxy-6-sulfo-D-fructose <=> ADP + 6-Deoxy-6-sulfo-D-fructose 1-phosphate (R10970, EC 2.7.1.184). Catalysed by sulfofructose kinase: Z042_05675.
Step 3: 6-Deoxy-6-sulfo-D-fructose 1-phosphate => (2S)-3-Sulfolactaldehyde. Reaction R10760. No gene is listed for this step.
Step 4: (2S)-3-Sulfolactaldehyde => (2S)-2,3-Dihydroxypropane-1-sulfonate. (2S)-2,3-Dihydroxypropane-1-sulfonate + NAD+ <=> (2S)-3-Sulfolactaldehyde + NADH + H+ (R10719, EC 1.1.1.373). Catalysed by 4-hydroxybutyrate dehydrogenase / sulfolactaldehyde 3-reductase: Z042_05670.

[Further reactions]
D-Glucose 1-phosphate => UDP-glucose. UTP + D-Glucose 1-phosphate <=> Diphosphate + UDP-glucose (R00289, EC 2.7.7.9). Catalysed by UTP---glucose-1-phosphate uridylyltransferase: Z042_11040.
(2R)-3-Sulfolactate <=> 3-Sulfopyruvate. (2R)-3-Sulfolactate + NAD+ <=> 3-Sulfopyruvate + NADH + H+ (R07136, EC 1.1.1.37). Catalysed by malate dehydrogenase: Z042_15105.

[Other genes on the map]
Z042_05650: alpha-xylosidase [K15922; EC 3.2.1.199]
